Acetyl-CoA biosynthesis in Antarctobacter albus

Class: Metabolic intermediate biosynthesis. Proteins placed by automatic annotation (unreviewed entries).

Sub-pathway: acetyl-CoA from acetate
Step 1 of 2: acetate kinase (EC 2.7.2.1). Genes: ackA_2 (OA50_03062, A0A0B3RVA9), ackA_1 (OA50_01959, A0A0B3SSK5)
  acetate + ATP = acetyl phosphate + ADP [RHEA:11352]
